Sphingolipid metabolism in Drosophila erecta

Class: Lipid metabolism. Proteins placed by automatic annotation (unreviewed entries).

Member. Genes: Dere\GG17686 (Dere_GG17686, B3NXQ1)
  sphinganine + octadecanoyl-CoA = N-(octadecanoyl)-sphinganine + CoA + H(+) [RHEA:36547]
Member. Genes: Dere\GG22158 (Dere_GG22158, B3NNC4)
  UDP-alpha-D-xylose + an N-acylsphing-4-enine = a beta-D-xylosyl-(1<->1')-N-acylsphing-4-enine + UDP + H(+) [RHEA:70243]
  N-(9Z-octadecenoyl)-sphing-4-enine + UDP-alpha-D-xylose = beta-D-xylosyl-(1<->1')-N-(9Z-octadecenoyl)-sphing-4-enine + UDP + H(+) [RHEA:70247]
